MapMan bin: Secondary metabolism > phenolics > coumarin biosynthesis
Species: Acer truncatum
Database: MapMan bin assignment (PLAZA 5.0)
Identifier: 9.2.3
Parent bin: Secondary metabolism > phenolics
Child terms with annotated genes: Secondary metabolism > phenolics > coumarin biosynthesis > coumarin synthase (COSY) (2)

Secondary metabolism > phenolics > coumarin biosynthesis > coumarin synthase (COSY) (2):
- Atru.chr1.2660
- Atru.chr10.1728
